Pathway: Pantothenate and CoA biosynthesis - Rubripirellula lacrimiformis
KEGG pathway rlc00770
Organism: Rubripirellula lacrimiformis (Prokaryotes > Bacteria > Planctomycetota > Rubripirellula)
Projected from a reference pathway through KEGG orthologs, so not all of it need apply to this organism.
Only part of this genome's gene assignments is listed here.
Class: Metabolism > Metabolism of cofactors and vitamins

[Coenzyme A biosynthesis, pantothenate => CoA (module M00120, complete in this genome)]
1) Pantothenate => D-4'-Phosphopantothenate. ATP + Pantothenate <=> ADP + D-4'-Phosphopantothenate (R03018, EC 2.7.1.33). Catalysed by type III pantothenate kinase: coaX (K227x_01860).
2) D-4'-Phosphopantothenate => (R)-4'-Phosphopantothenoyl-L-cysteine. CTP + D-4'-Phosphopantothenate + L-Cysteine <=> CMP + Diphosphate + (R)-4'-Phosphopantothenoyl-L-cysteine (R04231, EC 6.3.2.5). Catalysed by phosphopantothenoylcysteine decarboxylase / phosphopantothenate---cysteine ligase: coaBC_1 (K227x_48330).
3) (R)-4'-Phosphopantothenoyl-L-cysteine => Pantetheine 4'-phosphate. (R)-4'-Phosphopantothenoyl-L-cysteine <=> Pantetheine 4'-phosphate + CO2 (R03269, EC 4.1.1.36). Catalysed by phosphopantothenoylcysteine decarboxylase / phosphopantothenate---cysteine ligase: coaBC_1.
4) Pantetheine 4'-phosphate <=> Dephospho-CoA. ATP + Pantetheine 4'-phosphate <=> Diphosphate + Dephospho-CoA (R03035, EC 2.7.7.3). Catalysed by pantetheine-phosphate adenylyltransferase: coaD (K227x_24760).
5) Dephospho-CoA => CoA. ATP + Dephospho-CoA <=> ADP + CoA (R00130, EC 2.7.1.24). Catalysed by dephospho-CoA kinase: coaE (K227x_36640).

[Pyrimidine degradation, uracil => beta-alanine, thymine => 3-aminoisobutanoate (module M00046, partly present)]
1) Uracil <=> 5,6-Dihydrouracil. 5,6-Dihydrouracil + NAD+ <=> Uracil + NADH + H+ (R00977, EC 1.3.1.1). Catalysed by dihydropyrimidine dehydrogenase (NAD+) subunit PreA: preA (K227x_17740).
2) 5,6-Dihydrouracil => 3-Ureidopropionate. 5,6-Dihydrouracil + H2O <=> 3-Ureidopropionate (R02269, EC 3.5.2.2). Catalysed by dihydropyrimidinase: K227x_17730.
3) 3-Ureidopropionate => beta-Alanine. 3-Ureidopropionate + H2O <=> beta-Alanine + CO2 + Ammonia (R00905, EC 3.5.1.6). Catalysed by beta-ureidopropionase / N-carbamoyl-L-amino-acid hydrolase: amaB (K227x_61500).
4) New starting compound: Thymine => (R)-5,6-Dihydrothymine. (R)-5,6-Dihydrothymine + NAD+ <=> Thymine + NADH + H+ (R11026, EC 1.3.1.1). Catalysed by dihydropyrimidine dehydrogenase (NAD+) subunit PreA: preA.
5) (R)-5,6-Dihydrothymine => (R)-3-Ureidoisobutyrate. (R)-5,6-Dihydrothymine + H2O <=> (R)-3-Ureidoisobutyrate (R03055, EC 3.5.2.2). Catalysed by dihydropyrimidinase: K227x_17730.
6) (R)-3-Ureidoisobutyrate => (R)-3-Amino-2-methylpropanoate. (R)-3-Ureidoisobutyrate + H2O <=> (R)-3-Amino-2-methylpropanoate + CO2 + Ammonia (R04666, EC 3.5.1.6). Catalysed by beta-ureidopropionase / N-carbamoyl-L-amino-acid hydrolase: amaB.

[Pantothenate biosynthesis, valine/L-aspartate => pantothenate (module M00119, partly present)]
1) L-Valine <=> 3-Methyl-2-oxobutanoic acid. L-Valine + 2-Oxoglutarate <=> 3-Methyl-2-oxobutanoic acid + L-Glutamate (R01214, EC 2.6.1.42). Catalysed by branched-chain amino acid aminotransferase: ilvE (K227x_20140), K227x_50690.
2) 3-Methyl-2-oxobutanoic acid => 2-Dehydropantoate. 5,10-Methylenetetrahydrofolate + 3-Methyl-2-oxobutanoic acid + H2O <=> Tetrahydrofolate + 2-Dehydropantoate (R01226, EC 2.1.2.11). Catalysed by 3-methyl-2-oxobutanoate hydroxymethyltransferase: panB (K227x_49380).
3) 2-Dehydropantoate <=> (R)-Pantoate. Reaction R02472.
4) New starting compound: L-Aspartate => beta-Alanine. Reaction R00489.
5) (R)-Pantoate + beta-Alanine => Pantothenate. ATP + (R)-Pantoate + beta-Alanine <=> AMP + Diphosphate + Pantothenate (R02473, EC 6.3.2.1). Catalysed by pantoate--beta-alanine ligase: panC (K227x_36520).

[Further reactions]
- 3-Aminopropanal => beta-Alanine. 3-Aminopropanal + NAD+ + H2O <=> beta-Alanine + NADH + H+ (R00904, EC 1.2.1.3). Catalysed by aldehyde dehydrogenase (NAD+): betB (K227x_16610), aldA (K227x_55870).
- CoA + Apo-[acyl-carrier protein] => Acyl-carrier protein + Adenosine 3',5'-bisphosphate. CoA + Apo-[acyl-carrier protein] <=> Adenosine 3',5'-bisphosphate + Acyl-carrier protein (R01625, EC 2.7.8.7, 2.7.8.-). Catalysed by holo-[acyl-carrier protein] synthase: acpS (K227x_18590); 4'-phosphopantetheinyl transferase: sfp (K227x_60650).
- Pyruvate => (S)-2-Acetolactate. (S)-2-Acetolactate + CO2 <=> 2 Pyruvate (R00226, EC 2.2.1.6). Catalysed by acetolactate synthase I/II/III large subunit: ilvB1 (K227x_63060), alsS (K227x_63870); acetolactate synthase I/III small subunit: ilvH (K227x_16290).
- (S)-2-Acetolactate => (R)-2,3-Dihydroxy-3-methylbutanoate. (R)-2,3-Dihydroxy-3-methylbutanoate + NADP+ <=> (S)-2-Acetolactate + NADPH + H+ (R04439, EC 1.1.1.86). Catalysed by ketol-acid reductoisomerase: ilvC (K227x_16280).
- (R)-2,3-Dihydroxy-3-methylbutanoate => 3-Methyl-2-oxobutanoic acid. (R)-2,3-Dihydroxy-3-methylbutanoate <=> 3-Methyl-2-oxobutanoic acid + H2O (R04441, EC 4.2.1.9). Catalysed by dihydroxy-acid dehydratase: ilvD_1 (K227x_11460).
- Pantetheine => Pantetheine 4'-phosphate. ATP + Pantetheine <=> ADP + Pantetheine 4'-phosphate (R02971, EC 2.7.1.33). Catalysed by type III pantothenate kinase: coaX.
- N-((R)-Pantothenoyl)-L-cysteine => (R)-4'-Phosphopantothenoyl-L-cysteine. ATP + N-((R)-Pantothenoyl)-L-cysteine <=> ADP + (R)-4'-Phosphopantothenoyl-L-cysteine (R04391, EC 2.7.1.33). Catalysed by type III pantothenate kinase: coaX.

[Modules complete in this genome]
- Valine/isoleucine biosynthesis, pyruvate => valine / 2-oxobutanoate => isoleucine (M00019)
- Coenzyme A biosynthesis, pantothenate => CoA (M00120)
